AGORA2 Pseudomonas otitidis LNU E 001: Urea cycle
Organism: Pseudomonas otitidis LNU E 001
6 reactions and 10 genes.
Reactions are grouped by the subsystem they have in other AGORA2 strains.

1. N-acetylglutamate synthase (ACGS), EC 2.3.1.1
   Acetyl-CoA + L-glutamate => N-acetyl-L-glutamate(2-) + CoA + H+  (cytoplasm)
   Genes: CR65_RS0116950 or CR65_RS0125445 or CR65_RS0121060

2. Acetylornithine deacetylase, reversible (ACODAr), EC 3.5.1.14, 3.5.1.16
   N(2)-acetyl-L-ornithine + H2O <=> Acetate + Ornithine  (cytoplasm)
   Genes: CR65_RS0110545 or CR65_RS0125455

3. ornithine carbamoyltransferase (OCBT), EC 2.1.3.3
   Carbamoyl phosphate + Ornithine <=> L-citrulline + H+ + phosphate  (cytoplasm)
   Genes: CR65_RS0125275 or CR65_RS0110000

4. N-acetyl-g-glutamyl-phosphate reductase (AGPR), EC 1.2.1.38
   2-acetamido-5-oxopentanoate + NADP+ + phosphate <=> N-acetyl-L-gamma-glutamyl phosphate(3-) + H+ + NADPH  (cytoplasm)
   Genes: CR65_RS0116460

5. L-Glutamate 5-Semialdehyde Dehydratase (Spontaneous) (G5SADs)
   L-Glutamate 5-semialdehyde => 1-Pyrroline-5-carboxylate + H2O + H+  (cytoplasm)

6. Spermidine Synthase (SPMS), EC 2.5.1.16
   S-Adenosylmethioninamine + Putrescine => 5-Methylthioadenosine + H+ + Spermidine  (cytoplasm)
   Genes: CR65_RS0123220 or CR65_RS0128600